NAD(+) biosynthesis in Geothermobacter ehrlichii

Class: Cofactor biosynthesis. Proteins placed by automatic annotation (unreviewed entries).

Sub-pathway: iminoaspartate from L-aspartate (oxidase route)
Step 1 of 1: L-aspartate oxidase (EC 1.4.3.16). Genes: EDC39_101518 (A0A5D3WRD3)
  L-aspartate + O2 = iminosuccinate + H2O2 [RHEA:25876]

Sub-pathway: nicotinate D-ribonucleotide from nicotinate
Step 1 of 1: nicotinate phosphoribosyltransferase (EC 6.3.4.21). Genes: EDC39_10136 (A0A5D3WNV4)
  5-phospho-alpha-D-ribose 1-diphosphate + nicotinate + ATP + H2O = nicotinate beta-D-ribonucleotide + ADP + phosphate + diphosphate [RHEA:36163]

Sub-pathway: quinolinate from iminoaspartate
Step 1 of 1: quinolinate synthase (EC 2.5.1.72). Genes: nadA (EDC39_10942, A0A5D3WJ12)
  iminosuccinate + dihydroxyacetone phosphate = quinolinate + phosphate + 2 H2O + H(+) [RHEA:25888]

Sub-pathway: nicotinate D-ribonucleotide from quinolinate
Step 1 of 1: nicotinate-nucleotide diphosphorylase (carboxylating) (EC 2.4.2.19). Genes: EDC39_10123 (A0A5D3WNF4)
  nicotinate beta-D-ribonucleotide + CO2 + diphosphate = quinolinate + 5-phospho-alpha-D-ribose 1-diphosphate + 2 H(+) [RHEA:12733]

Sub-pathway: deamido-NAD(+) from nicotinate D-ribonucleotide
Step 1 of 1: nicotinate-nucleotide adenylyltransferase (EC 2.7.7.18). Genes: nadD (EDC39_1136, A0A5D3WHS0)
  nicotinate beta-D-ribonucleotide + ATP + H(+) = deamido-NAD(+) + diphosphate [RHEA:22860]

Sub-pathway: NAD(+) from deamido-NAD(+) (L-Gln route)
Step 1 of 1: NAD(+) synthase (glutamine-hydrolyzing) (EC 6.3.5.1). Genes: nadE (EDC39_11526, A0A5D3WG61)
  deamido-NAD(+) + L-glutamine + ATP + H2O = L-glutamate + AMP + diphosphate + NAD(+) + H(+) [RHEA:24384]
